PRPP biosynthesis I

Organism: Musa acuminata
Source: Plant Reactome R-MAC-1119278

Inferred computationally, by protein orthology, from the curated rice pathway; names of forms and residue numbers follow that pathway's proteins.

Parent pathway: Nucleotide metabolism

Steps:

1. ribose-phosphate diphosphokinase
Equation: ATP + R5P → AMP + PRPP
Compartment: cytosol
Catalysed by: ribose phosphate diphosphokinase, ribose phosphate diphosphokinase activity (EC 2.7.6.1)
Where:
  R5P = D-ribofuranose 5-phosphate(2-)
  PRPP = 5-O-phosphonato-alpha-D-ribofuranosyl diphosphate(5-)
  ribose phosphate diphosphokinase = any of Ma02_g16050, Ma03_g03600, Ma11_g07500, Homologues of phosphoribosyl transferase (LOC_OS02G48390.1)
  Homologues of phosphoribosyl transferase (LOC_OS02G48390.1) = any of Ma09_g28240, Ma08_g26240

Genes (5): Ma02_g16050, Ma03_g03600, Ma08_g26240, Ma09_g28240, Ma11_g07500